(R,R)-butane-2,3-diol biosynthesis in Lachnellula occidentalis

Class: Polyol metabolism. Proteins placed by automatic annotation (unreviewed entries).

Sub-pathway: (R,R)-butane-2,3-diol from pyruvate
Step 2 of 3: acetolactate decarboxylase (EC 4.1.1.5). Genes: LOCC1_G006648 (A0A8H8RLF4)
  (2S)-2-acetolactate + H(+) = (R)-acetoin + CO2 [RHEA:21580]
